Protein sumoylation in Ogataea parapolymorpha DL-1

Class: Protein modification. Proteins placed by automatic annotation (unreviewed entries).

Other members. Genes: HPODL_03425 (W1QDK5), HPODL_00421 (W1QHC6), HPODL_04695 (W1QJ76)
